EMBL GEMs Methylomonas denitrificans FJG1: Threonine and Lysine Metabolism
Organism: Methylomonas denitrificans FJG1
11 reactions and 14 genes.
The model file names no subsystems; reactions are grouped by the subsystem or pathway that their identifiers have in BiGG, VMH, KEGG or MetaCyc, so a group may be only a fragment of its pathway.

- L-Aspartate 4-semialdehyde + Nicotinamide adenine dinucleotide phosphate + Phosphate ⇌ 4-Phospho-L-aspartate + H+ + Nicotinamide adenine dinucleotide phosphate - reduced in the cytosol. Aspartate-semialdehyde dehydrogenase (EC 1.2.1.11), encoded by WP_036275207.1.
- L-Aspartate + ATP ⇌ 4-Phospho-L-aspartate + ADP in the cytosol. Aspartate kinase (EC 2.7.2.4), encoded by WP_062327628.1.
- L-Allo-threonine + Nicotinamide adenine dinucleotide phosphate ⇌ L-2-Amino-3-oxobutanoate + H+ + Nicotinamide adenine dinucleotide phosphate - reduced in the cytosol. L-allo-threonine dehydrogenase (EC 1.1.1.381), encoded by WP_036272955.1.
- L-Aspartate 4-semialdehyde + Pyruvate → 2,3-Dihydrodipicolinate + H+ + 2 H2O in the cytosol. Dihydrodipicolinate synthase, encoded by WP_036275472.1.
- 2,3-Dihydrodipicolinate + H+ + Nicotinamide adenine dinucleotide phosphate - reduced → Nicotinamide adenine dinucleotide phosphate + 2,3,4,5-Tetrahydrodipicolinate in the cytosol. Dihydrodipicolinate reductase (NADPH) (EC 1.3.1.26), encoded by WP_036273638.1.
- H2O + Succinyl-CoA + 2,3,4,5-Tetrahydrodipicolinate → Coenzyme A + N-Succinyl-2-L-amino-6-oxoheptanedioate in the cytosol. Tetrahydrodipicolinate succinylase (EC 2.3.1.117), encoded by WP_036273092.1 or WP_036276963.1.
- 2-Oxoglutarate + N-Succinyl-LL-2,6-diaminoheptanedioate ⇌ L-Glutamate + N-Succinyl-2-L-amino-6-oxoheptanedioate in the cytosol. Succinyldiaminopimelate transaminase (EC 2.6.1.17), encoded by WP_036277345.1 or WP_062328859.1.
- H2O + N-Succinyl-LL-2,6-diaminoheptanedioate → LL-2,6-Diaminoheptanedioate + Succinate in the cytosol. Succinyl-diaminopimelate desuccinylase (EC 3.5.1.18), encoded by WP_036273101.1.
- LL-2,6-Diaminoheptanedioate ⇌ Meso-2,6-Diaminoheptanedioate in the cytosol. Diaminopimelate epimerase (EC 5.1.1.7), encoded by WP_036278143.1.
- Meso-2,6-Diaminoheptanedioate + H+ → CO2 + L-Lysine in the cytosol. Diaminopimelate decarboxylase (EC 4.1.1.20), encoded by WP_036275369.1 or WP_036278126.1.
- H2O + O-Phospho-L-homoserine → Phosphate + L-Threonine in the cytosol. Threonine synthase (EC 4.2.3.1), encoded by WP_036275474.1.